Glutathione biosynthesis in Ileibacterium valens

Class: Sulfur metabolism. Proteins placed by automatic annotation (unreviewed entries).

Sub-pathway: glutathione from L-cysteine and L-glutamate
Step 1 of 2: glutamate--cysteine ligase (EC 6.3.2.2). Genes: BO222_07895 (A0A1U7NF53)
  L-cysteine + L-glutamate + ATP = gamma-L-glutamyl-L-cysteine + ADP + phosphate + H(+) [RHEA:13285]
